A KEGG organism pathway
Organism: Vibrio paracholerae (Prokaryotes > Bacteria > other Gammaproteobacteria > Vibrio)
The steps and any description are KEGG's general ones. This genome's genes are matched to them by orthology.

Reaction sequence 1:
Step 1: D-Erythrose 4-phosphate <=> 4-Phospho-D-erythronate. D-Erythrose 4-phosphate + NAD+ + H2O <=> 4-Phospho-D-erythronate + NADH + H+ (R01825, EC 1.2.1.72). Catalysed by D-erythrose 4-phosphate dehydrogenase: epd (SA104470976_02224).
Step 2: 4-Phospho-D-erythronate <=> 2-Oxo-3-hydroxy-4-phosphobutanoate. 4-Phospho-D-erythronate + NAD+ <=> 2-Oxo-3-hydroxy-4-phosphobutanoate + NADH + H+ (R04210, EC 1.1.1.290). Catalysed by erythronate-4-phosphate dehydrogenase: pdxB (SA104470976_00708).
Step 3: 2-Oxo-3-hydroxy-4-phosphobutanoate <=> O-Phospho-4-hydroxy-L-threonine. O-Phospho-4-hydroxy-L-threonine + 2-Oxoglutarate <=> 2-Oxo-3-hydroxy-4-phosphobutanoate + L-Glutamate (R05085, EC 2.6.1.52). Catalysed by phosphoserine aminotransferase: serC (SA104470976_00910).
Step 4: O-Phospho-4-hydroxy-L-threonine => 2-Amino-3-oxo-4-phosphonooxybutyrate. O-Phospho-4-hydroxy-L-threonine + NAD+ <=> 2-Amino-3-oxo-4-phosphonooxybutyrate + NADH + H+ (R05681, EC 1.1.1.262). Catalysed by 4-hydroxythreonine-4-phosphate dehydrogenase: pdxA (SA104470976_02266).
Step 5: 2-Amino-3-oxo-4-phosphonooxybutyrate => 3-Amino-2-oxopropyl phosphate. 2-Amino-3-oxo-4-phosphonooxybutyrate <=> 3-Amino-2-oxopropyl phosphate + CO2 (R07406, EC 1.1.1.262). Catalysed by 4-hydroxythreonine-4-phosphate dehydrogenase: pdxA.
Step 6: 3-Amino-2-oxopropyl phosphate => Pyridoxine phosphate. 3-Amino-2-oxopropyl phosphate + 1-Deoxy-D-xylulose 5-phosphate <=> Pyridoxine phosphate + Orthophosphate + 2 H2O (R05838, EC 2.6.99.2). Catalysed by pyridoxine 5-phosphate synthase: pdxJ (SA104470976_00369).
Step 7: Pyridoxine phosphate => Pyridoxal phosphate. Pyridoxine phosphate + Oxygen <=> Hydrogen peroxide + Pyridoxal phosphate (R00278, EC 1.4.3.5). Catalysed by pyridoxamine 5'-phosphate oxidase: pdxH (SA104470976_02892).

Further reactions:
  O-Phospho-4-hydroxy-L-threonine => 4-Hydroxy-L-threonine. O-Phospho-4-hydroxy-L-threonine + H2O <=> 4-Hydroxy-L-threonine + Orthophosphate (R05086, EC 4.2.3.1). Catalysed by threonine synthase: thrC (SA104470976_00461).
  Pyridoxine <=> Pyridoxal. Pyridoxine + Oxygen <=> Pyridoxal + Hydrogen peroxide (R01711, EC 1.4.3.5). Catalysed by pyridoxamine 5'-phosphate oxidase: pdxH.
  Pyridoxamine phosphate => Pyridoxal phosphate. Pyridoxamine phosphate + H2O + Oxygen <=> Pyridoxal phosphate + Ammonia + Hydrogen peroxide (R00277, EC 1.4.3.5). Catalysed by pyridoxamine 5'-phosphate oxidase: pdxH.
  Pyridoxamine <=> Pyridoxal. Pyridoxamine + H2O + Oxygen <=> Pyridoxal + Ammonia + Hydrogen peroxide (R01710, EC 1.4.3.5). Catalysed by pyridoxamine 5'-phosphate oxidase: pdxH.

Compounds on the reference map, across all species:
Pyridoxal phosphate; L-Glutamine; D-Ribose 5-phosphate; D-Glyceraldehyde 3-phosphate; Succinate semialdehyde; Pyridoxal; Glycolaldehyde; D-Erythrose 4-phosphate; Pyridoxine; Pyridoxamine; Pyridoxine phosphate; Pyridoxamine phosphate; 4-Pyridoxate; 4-Pyridoxolactone; 2-(Acetamidomethylene)succinate; 3-Hydroxy-2-methylpyridine-5-carboxylate; 4-Phospho-D-erythronate; 2-(Hydroxymethyl)-4-oxobutanoate; 3-Hydroxy-2-methylpyridine-4,5-dicarboxylate; 2-(Hydroxymethyl)-3-(acetamidomethylene)succinate; 3-Hydroxy-4-hydroxymethyl-2-methylpyridine-5-carboxylate; 2-Methyl-3-hydroxy-5-formylpyridine-4-carboxylate; Isopyridoxal; 5-Pyridoxolactone; 2-Oxo-3-hydroxy-4-phosphobutanoate; O-Phospho-4-hydroxy-L-threonine; 4-Hydroxy-L-threonine; 2-Amino-3-oxo-4-phosphonooxybutyrate; 3-Amino-2-oxopropyl phosphate

Name of this pathway: Vitamin B6 metabolism - Vibrio paracholerae
KEGG pathway vpl00750
Class: Metabolism > Metabolism of cofactors and vitamins

Modules complete in this genome:
  Pyridoxal phosphate biosynthesis, erythrose-4P => pyridoxal-P (M00124)

Related pathways:
  Glycolysis / Gluconeogenesis; Pentose phosphate pathway; Glyoxylate and dicarboxylate metabolism; Butanoate metabolism; Thiamine metabolism
